Clusters of the STRING functional association network
Organism: Prevotella melaninogenica ATCC 25845
Each line gives the genes, then the name.

yeaZ, ADK96510.1, typA, ADK96373.1, tsaD -> tRNA threonylcarbamoyladenosine modification, and Ribosomal large subunit assembly
ADK95928.1, ADK96337.1, ADK95242.1, ADK96903.1, ADK97217.1 -> Mixed, incl. Leucine-rich repeat, and Hedgehog signalling/DD-peptidase zinc-binding domain superfamily
ADK96744.1, ADK97412.1, ADK96602.1, lepA, ADK96738.1 -> Mixed, incl. UmuC domain, and Cyclic nucleotide-binding domain
fmt, ADK95422.1, ADK95606.1, ADK95836.1, ADK96414.1, prfC -> Mixed, incl. Chloride transport, and charged-tRNA amino acid modification
mutS, polA, uvrC, dprA, ruvB, ADK96199.1, ADK96501.1, topA, speA, ung, ung-2, priA, ADK95546.1, ADK96424.1, ADK96080.1, xth, ADK96397.1, recA, ADK95529.1, ADK95963.1, dnaN, ADK96252.1, dnaG, uvrA, uvrA-2, recJ, ADK96509.1, holA, dnaX, dnaG-2, ruvA, mutL, recQ, ADK95617.1, ADK96086.1, ADK96052.1, ADK96290.1, recX, dnaA, ADK96560.1, ADK96570.1, exoA, nth, dnaB, ADK96856.1, mutS2, ruvC, radA, ADK96637.1, uvrB, ADK96673.1, ADK96644.1, ADK96807.1, ADK97044.1 -> DNA repair, and DNA replication
mutS, polA, uvrC, ruvB, ADK96199.1, ADK96501.1, topA, speA, ung, ung-2, ADK95546.1, ADK96424.1, ADK96080.1, xth, ADK96397.1, recA, ADK95963.1, dnaN, ADK96252.1, dnaG, uvrA, uvrA-2, ADK96509.1, holA, dnaX, dnaG-2, ruvA, mutL, recQ, recX, dnaA, ADK96560.1, ADK96570.1, exoA, nth, dnaB, ADK96856.1, mutS2, ruvC, radA, uvrB, ADK96673.1, ADK96807.1 -> DNA repair, and DNA replication
polA, uvrC, ruvB, ung, ung-2, ADK96424.1, ADK96080.1, xth, recA, ADK95963.1, dnaN, ADK96252.1, dnaG, uvrA, uvrA-2, holA, dnaX, dnaG-2, ruvA, recX, dnaA, ADK96560.1, ADK96570.1, exoA, nth, dnaB, ADK96856.1, ruvC, radA, uvrB, ADK96807.1 -> DNA replication, and DNA repair
polA, uvrC, ruvB, ung, ung-2, ADK96424.1, ADK96080.1, xth, recA, ADK95963.1, dnaN, ADK96252.1, uvrA, uvrA-2, holA, dnaX, ruvA, recX, ADK96560.1, ADK96570.1, exoA, nth, ADK96856.1, ruvC, radA, uvrB -> DNA repair, and Mismatch repair
polA, ung, ung-2, ADK96424.1, ADK96080.1, xth, ADK95963.1, dnaN, ADK96252.1, holA, dnaX, ADK96560.1, exoA, nth -> DNA replication, and Base excision repair
ADK96424.1, ADK96080.1, ADK96252.1, holA, dnaX -> DNA polymerase complex, and Exonuclease domain in DNA-polymerase alpha and epsilon chain, ribonuclease T and other exonucleases
polA, xth, dnaN, exoA, nth -> AP endonuclease 1, and DNA-directed DNA polymerase
uvrC, ruvB, recA, uvrA, uvrA-2, ruvA, recX, ADK96570.1, ADK96856.1, ruvC, radA, uvrB -> Nucleotide excision repair, and SOS response
uvrC, uvrA, uvrA-2, ADK96570.1, ADK96856.1, uvrB -> DNA excision, and DExx box DNA helicase domain superfamily
dnaG, dnaG-2, dnaA, dnaB, ADK96807.1 -> Primosome, and DNA replication initiation
mutS, ADK96199.1, ADK96501.1, topA, speA, ADK95546.1, ADK96397.1, ADK96509.1, mutL, recQ, mutS2, ADK96673.1 -> Mixed, incl. Mismatch repair, and RecQ zinc-binding
mutS, ADK95546.1, mutL, mutS2, ADK96673.1 -> Mismatch repair
ADK95467.1, ADK95413.1, ADK96250.1, ADK95807.1, ADK95727.1, ADK95508.1, ADK95933.1, gldL, gldM, gldN, ADK96269.1, ADK96175.1, ADK95324.1, ADK96078.1, ADK96060.1, ADK95607.1, ADK96303.1, ADK95689.1, murI, ADK96042.1, ADK95229.1, ADK96435.1, ADK95528.1, ADK95303.1, ADK95785.1, ADK96916.1, ADK96649.1, ADK96553.1, ADK97247.1, ADK97253.1, ADK97180.1, ADK96953.1, ADK97130.1 -> Mixed, incl. Membrane organization, and Regulation of cell shape
dprA, priA, ADK95529.1, recJ, ADK95617.1, ADK96086.1, ADK96052.1, ADK96290.1, ADK96637.1, ADK96644.1, ADK97044.1 -> Mixed, incl. Protein transport across the cell outer membrane, and Horizontal gene transfer
dprA, priA, ADK95529.1, recJ, ADK96290.1, ADK96637.1 -> Mixed, incl. Horizontal gene transfer, and DDH domain
ADK95727.1, ADK95508.1, ADK95933.1, gldL, gldM, gldN, ADK96269.1, ADK96175.1, ADK95324.1, ADK96078.1, ADK96060.1, ADK95607.1, ADK96303.1, ADK95689.1, murI, ADK96042.1, ADK95229.1, ADK96435.1, ADK95528.1, ADK95303.1, ADK95785.1, ADK96916.1, ADK96649.1, ADK96553.1, ADK97253.1, ADK97130.1 -> Mixed, incl. Membrane organization, and Regulation of cell shape
ADK95727.1, ADK95508.1, ADK95933.1, gldL, gldM, gldN, ADK96269.1, ADK96175.1, ADK95324.1, ADK96078.1, ADK96060.1, ADK95607.1, ADK96303.1, ADK95689.1, ADK96916.1, ADK96649.1, ADK96553.1, ADK97253.1, ADK97130.1 -> Mixed, incl. Peptidoglycan glycosyltransferase activity, and TPR repeat
ADK96803.1, ADK97016.1, pdxB-2, serC, ADK97257.1, ADK96800.1, ADK96890.1, ADK96675.1 -> Mixed, incl. DbpA RNA binding domain   , and Pyridoxine metabolic process
ADK95727.1, ADK95508.1, ADK95933.1, gldL, gldM, gldN, ADK96269.1, ADK96175.1, ADK95324.1, ADK96078.1, ADK96060.1, ADK95607.1, ADK96303.1, ADK96916.1 -> Mixed, incl. PKD domain superfamily, and Phosphorelay signal transduction system
ADK96813.1, ADK97370.1, ADK96709.1, ADK96708.1, ADK96979.1 -> Mixed, incl. RNA 5-end processing, and Sporulation-like domain superfamily
purE, rdgB, apt, gmk, purL, hpt, adk, ADK96420.1, ADK95256.1, ADK95980.1, ADK96332.1, tdk, pyrH, xpt, pbuX, ADK95571.1, ADK96249.1, glyA, ADK95832.1, ADK95330.1, carB, carA, ADK95394.1, ADK96257.1, guaA, folD, pyrD, ADK95352.1, ADK95338.1, surE, purB, guaB, dut, pyrE, ADK96182.1, ADK95518.1, ADK96527.1, ADK97099.1, ADK96921.1, purC, ftcD, pyrF, ADK96578.1, purD, fhs, thyA, folA, pyrB, pyrI, purT, ADK97136.1, udk, folC -> Nucleoside monophosphate metabolic process, and Pyrimidine metabolism
purE, purL, ADK96420.1, ADK96332.1, pbuX, ADK95571.1, glyA, carB, carA, ADK95394.1, ADK96257.1, folD, pyrD, ADK95352.1, ADK95338.1, purB, pyrE, ADK97099.1, purC, ftcD, pyrF, ADK96578.1, purD, fhs, pyrB, pyrI, purT -> Ribonucleoside monophosphate biosynthetic process, and Tetrahydrofolate interconversion
purE, purL, ADK96420.1, ADK96332.1, glyA, ADK95394.1, folD, purB, purC, ftcD, ADK96578.1, purD, fhs, purT -> De novo IMP biosynthetic process, and Tetrahydrofolate interconversion
ADK95933.1, gldL, gldM, gldN, ADK96269.1 -> Mixed, incl. Outer membrane protein beta-barrel domain 2, and Lipoprotein
purL, ADK95394.1, purB, purC, purD -> De novo IMP biosynthetic process
ADK96420.1, glyA, folD, ftcD, fhs -> Tetrahydrofolate interconversion
carB, carA, ADK96257.1, pyrD, ADK95352.1, ADK95338.1, pyrE, pyrF, pyrB, pyrI -> De novo UMP biosynthetic process, and 2Fe-2S
carB, carA, ADK96257.1, pyrB, pyrI -> Carbamoyl-phosphate synthase (glutamine-hydrolyzing) activity, and Pyrimidine nucleobase biosynthetic process
pyrD, ADK95352.1, ADK95338.1, pyrE, pyrF -> De novo UMP biosynthetic process, and 2Fe-2S
rdgB, apt, gmk, hpt, adk, ADK95256.1, ADK95980.1, tdk, pyrH, xpt, ADK96249.1, ADK95832.1, ADK95330.1, guaA, surE, guaB, dut, ADK96182.1, ADK95518.1, ADK96527.1, ADK96921.1, thyA, folA, ADK97136.1, udk, folC -> Pyrimidine metabolism, and Purine nucleotide salvage
rdgB, apt, gmk, hpt, adk, ADK95256.1, ADK95980.1, pyrH, xpt, ADK96249.1, ADK95330.1, guaA, surE, guaB, ADK96182.1, ADK95518.1, ADK96527.1, ADK96921.1, ADK97136.1, udk -> Mixed, incl. Nucleotide salvage, and Nucleotidase activity
rdgB, apt, gmk, hpt, adk, xpt, guaA, surE, guaB, ADK97136.1 -> Purine nucleotide salvage, and GMP metabolic process
rdgB, xpt, guaA, surE, guaB -> GMP biosynthesis, and 5-nucleotidase activity
ADK95256.1, ADK95980.1, ADK96249.1, ADK95330.1, ADK95518.1, ADK96921.1 -> 5-Nucleotidase/apyrase, and Phosphorylase superfamily
tdk, ADK95832.1, dut, thyA, folA, folC -> Deoxyribonucleoside monophosphate metabolic process, and Glycine biosynthetic process
coaD, ADK96157.1, nadK, nadD, ADK96493.1, ribB, folE, folK, ADK95914.1, ADK95640.1, coaBC, pncB, ADK95260.1, folP, ribD, ADK97340.1, ADK97283.1, ribE, ADK97492.1, nadE, panB, panD, panC, ADK96972.1, ribH, nadC, nadA, nadB, ribF, folB -> Nicotinate and nicotinamide metabolism, and Riboflavin metabolism
